L-alanine degradation via dehydrogenase pathway in Pontibacillus chungwhensis BH030062

Class: Amino-acid degradation. Proteins placed by automatic annotation (unreviewed entries).

Sub-pathway: NH(3) and pyruvate from L-alanine
Step 1 of 1: alanine dehydrogenase (EC 1.4.1.1). Genes: N780_02160 (A0A0A2URA1), N780_18210 (A0A0A2UYG7)
  L-alanine + NAD(+) + H2O = pyruvate + NH4(+) + NADH + H(+) [RHEA:18405]
